Photosynthesis > photophosphorylation > chlororespiration > NADH dehydrogenase-like (NDH) complex > assembly and maintenance > ndhA-specific mRNA splicing factor
Setaria viridis, MapMan bin assignment (PLAZA 5.0)

Identifier: 1.1.8.1.6.1
Parent bin: Photosynthesis > photophosphorylation > chlororespiration > NADH dehydrogenase-like (NDH) complex > assembly and maintenance

Genes assigned to this bin (2):
- LOC117853294 (phosphatase IMPL1, chloroplastic)
- LOC117849539 (uncharacterized LOC117849539)
